UDP-alpha-D-glucuronate biosynthesis in Litoreibacter albidus

Class: Nucleotide-sugar biosynthesis. Proteins placed by automatic annotation (unreviewed entries).

Sub-pathway: UDP-alpha-D-glucuronate from UDP-alpha-D-glucose
Step 1 of 1: UDP-glucose 6-dehydrogenase (EC 1.1.1.22). Genes: SAMN04488001_1918 (A0A1H2WPR2)
  UDP-alpha-D-glucose + 2 NAD(+) + H2O = UDP-alpha-D-glucuronate + 2 NADH + 3 H(+) [RHEA:23596]
